LPS core biosynthesis in Thalassospira alkalitolerans

Class: Bacterial outer membrane biogenesis. Proteins placed by automatic annotation (unreviewed entries).

Member: lipid IVA 3-deoxy-D-manno-octulosonic acid transferase (EC 2.4.99.12). Genes: TALK_19380 (A0A1Y2L6V7)
  lipid IVA (E. coli) + CMP-3-deoxy-beta-D-manno-octulosonate = alpha-Kdo-(2->6)-lipid IVA (E. coli) + CMP + H(+) [RHEA:28066]
